Organism: Micromonas commoda
Source: MapMan bin assignment (PLAZA 5.0)

Genes assigned to this bin (1):
- MCO09G744

MapMan bin: Vesicle trafficking > post-Golgi trafficking > vesicle tethering > GARP/EARP complexes > EARP-specific component Syndetin-like
Identifier: 22.3.4.8.5
Parent bin: Vesicle trafficking > post-Golgi trafficking > vesicle tethering > GARP/EARP complexes
